AGORA2 Coprobacillus sp 29 1: CoA synthesis
Organism: Coprobacillus sp 29 1
9 reactions and 9 genes.

- apoprotein + CoA -> acyl carrier protein + H+ + adenosine 3,5-bismonophosphate(4-) in the cytosol. acyl-carrier protein synthase (EC 2.7.8.7), encoded by 469596.3.peg.2652.
- 2-Dehydropantoate + H+ + NADPH <-> NADP+ + (R)-Pantoate in the cytosol. 2 dehydropantoate 2 reductase (EC 1.1.1.169), encoded by 469596.3.peg.3032.
- ATP + (R)-Pantothenate -> D-4-Phosphopantothenate + ADP + H+ in the cytosol. Pantothenate Kinase (EC 2.7.1.33), encoded by 469596.3.2825_9.peg.
- D-4-Phosphopantothenate + ATP + L-cysteine -> N-((R)-4-Phosphopantothenoyl)-L-cysteine + AMP + H+ + Diphosphate in the cytosol. Phosphopantothenate-Cysteine Ligase (EC 6.3.2.-, 6.3.2.5), encoded by 469596.3.peg.2823 and 469596.3.peg.2824.
- N-((R)-4-Phosphopantothenoyl)-L-cysteine + H+ -> CO2 + Pantetheine 4-phosphate in the cytosol. Phosphopantothenoylcysteine Decarboxylase (EC 4.1.1.36), encoded by 469596.3.2823.peg.
- ATP + H+ + Pantetheine 4-phosphate -> Dephospho-CoA + Diphosphate in the cytosol. Phosphopantetheine Adenylyltransferase (Ec 2.7.7.3), encoded by 469596.3.2725_15.peg.
- ATP + Dephospho-CoA -> ADP + CoA + H+ in the cytosol. Dephospho Coenzyme A Kinase (EC 2.7.1.24), encoded by 469596.3.1751_12.peg.
- ATP + pantetheine <-> ADP + H+ + Pantetheine 4-phosphate in the cytosol. ATP:Pantothenate 4-Phosphotransferase (EC 2.7.1.33), encoded by 469596.3.2825_9.peg.
- D-4-Phosphopantothenate + CTP + L-cysteine -> N-((R)-4-Phosphopantothenoyl)-L-cysteine + CMP + H+ + Diphosphate in the cytosol. (R)-4-Phosphopantothenate:L-Cysteine Ligase Ec:6.3.2.5, encoded by 469596.3.2824.peg.